Pathway: Two-component system - Ensifer aridi
KEGG pathway eaw02020
Organism: Ensifer aridi (Prokaryotes > Bacteria > Alphaproteobacteria > Ensifer)
Projected from a reference pathway through KEGG orthologs, so not all of it need apply to this organism.
Only part of this genome's gene assignments is listed here.
Class: Environmental Information Processing > Signal transduction

## Interactions and regulation (reference wiring, genes placed by orthology)
- Key: -> activation, -| inhibition, => induced expression, =| repressed expression, --- binding, -+- dissociation, ..> indirect effect, -/- lost interaction, ... state change.
- Orthophosphate is linked to phoR (relation type not given)
- phoR -> phoB (phosphorylation)
- Nitrogen is linked to ntrY (relation type not given)
- ntrY -> ntrX (phosphorylation)
- ntrX => nifA
- Succinate/(S)-Malate/L-Aspartate is linked to ACEP9W_25985 [dctB] (relation type not given)
- the complex of ACEP9W_21405 [cheA] + ACEP9W_04265 [mcp] + ACEP9W_10925 [cheW] -> ACEP9W_21410 [cheB] (phosphorylation)
- ACEP9W_21410 [cheB] -| ACEP9W_04265 [mcp] (demethylation)
- ACEP9W_08920 [divJ] -> ACEP9W_07450 [pleD] (phosphorylation)
- ACEP9W_07450 [pleD] is linked to 3',5'-Cyclic diGMP (relation type not given)
- cckA -> chpT (phosphorylation)
- chpT -| cpdR1 (phosphorylation)
- Oxygen is linked to fixL (relation type not given)
- fixL -> fixJ (phosphorylation)
- fixJ => nifA

## Genes
- ccoN (ACEP9W_28850): cytochrome c oxidase cbb3-type subunit I [K00404; EC 7.1.1.9]
- ccoO (ACEP9W_28855): cytochrome c oxidase cbb3-type subunit II [K00405]
- ccoP (ACEP9W_28865): cytochrome c oxidase cbb3-type subunit III [K00406]
- ACEP9W_28860: CcoQ/FixQ family Cbb3-type cytochrome c oxidase assembly chaperone [K00407]
- petA (ACEP9W_04480): ubiquinol-cytochrome c reductase iron-sulfur subunit [K00411; EC 7.1.1.8]
- petA (ACEP9W_24965): ubiquinol-cytochrome c reductase iron-sulfur subunit [K00411; EC 7.1.1.8]
- cydB (ACEP9W_11215): cytochrome bd ubiquinol oxidase subunit II [K00426; EC 7.1.1.7]
- ampC (ACEP9W_18870): beta-lactamase class C [K01467; EC 3.5.2.6]
- kdpA (ACEP9W_11555): potassium-transporting ATPase potassium-binding subunit [K01546]
- kdpB (ACEP9W_11550): potassium-transporting ATPase ATP-binding subunit [K01547; EC 7.2.2.6]
- kdpC (ACEP9W_11545): potassium-transporting ATPase KdpC subunit [K01548]
- ACEP9W_07780: polysaccharide biosynthesis\/export family protein [K01991]
- ACEP9W_11110: polysaccharide biosynthesis\/export family protein [K01991]
- ACEP9W_11455: substrate-binding domain-containing protein [K02040]
- cpaB (ACEP9W_13565): pilus assembly protein CpaB [K02279]
- dnaA (ACEP9W_12175): chromosomal replication initiator protein [K02313]
- ACEP9W_07450: PleD family two-component system response regulator [K02488; EC 2.7.7.65]
- motA (ACEP9W_10850): (GenBank) flagellar motor stator protein MotA [K02556]
- nifA (ACEP9W_31560): Nif-specific regulatory protein [K02584]
- rpoN (ACEP9W_12095): RNA polymerase sigma-54 factor [K03092]
- ACEP9W_04265: methyl-accepting chemotaxis protein [K03406]
- ACEP9W_21405: response regulator [K03407; EC 2.7.13.3]
- ACEP9W_10925: chemotaxis protein CheW [K03408]
- ACEP9W_21410: chemotaxis protein CheB [K03412; EC 3.1.1.61, 3.5.1.44]
- ACEP9W_05635: P-II family nitrogen regulator [K04751]
- ACEP9W_30410: hydrogenase small subunit [K06282; EC 1.12.99.6]
- uraH (ACEP9W_01185): (GenBank) hydroxyisourate hydrolase [K07127; EC 3.5.2.17]
- uraH (ACEP9W_17850): (GenBank) hydroxyisourate hydrolase [K07127; EC 3.5.2.17]
- msrP (ACEP9W_06965): methionine sulfoxide reductase catalytic subunit [K07147; EC 1.8.-.-]
- phoR (ACEP9W_11460): two-component system, OmpR family, phosphate regulon sensor histidine kinase PhoR [K07636; EC 2.7.13.3]
- phoB (ACEP9W_11430): two-component system, OmpR family, phosphate regulon response regulator PhoB [K07657]
- ntrC (ACEP9W_06545): two-component system, NtrC family, nitrogen regulation response regulator GlnG [K07712]
- ACEP9W_17780: efflux RND transporter permease subunit [K07788]
- ACEP9W_21955: tripartite tricarboxylate transporter permease [K07793]
- ACEP9W_24470: tripartite tricarboxylate transporter permease [K07793]
- ACEP9W_26745: tripartite tricarboxylate transporter permease [K07793]
- ACEP9W_26995: tripartite tricarboxylate transporter permease [K07793]
- ACEP9W_21950: tripartite tricarboxylate transporter TctB family protein [K07794]
- ACEP9W_24465: tripartite tricarboxylate transporter TctB family protein [K07794]
- ACEP9W_26740: tripartite tricarboxylate transporter TctB family protein [K07794]
- ACEP9W_27000: tripartite tricarboxylate transporter TctB family protein [K07794]
- ACEP9W_21945: Bug family tripartite tricarboxylate transporter substrate binding protein [K07795]
- ACEP9W_24460: tripartite tricarboxylate transporter substrate-binding protein [K07795]
- ACEP9W_26735: tripartite tricarboxylate transporter substrate binding protein [K07795]
- ACEP9W_27005: Bug family tripartite tricarboxylate transporter substrate binding protein [K07795]
- ACEP9W_17775: efflux RND transporter periplasmic adaptor subunit [K07799]
- ACEP9W_25985: ATP-binding protein [K10125; EC 2.7.13.3]
- ACEP9W_23640: C4-dicarboxylate transporter DctA [K11103]
- ACEP9W_25990: dicarboxylate\/amino acid:cation symporter [K11103]
- ACEP9W_31600: dicarboxylate\/amino acid:cation symporter [K11103]
- ACEP9W_08920: sensor histidine kinase [K11357; EC 2.7.13.3]
- ACEP9W_03150: TRAP transporter substrate-binding protein [K11688]
- ACEP9W_03750: TRAP transporter substrate-binding protein [K11688]
- ACEP9W_22810: sialic acid TRAP transporter substrate-binding protein SiaP [K11688]
- ACEP9W_25420: TRAP transporter substrate-binding protein [K11688]
- ACEP9W_26540: TRAP transporter substrate-binding protein [K11688]
- ACEP9W_28025: sialic acid TRAP transporter substrate-binding protein SiaP [K11688]
- ACEP9W_28975: TRAP transporter substrate-binding protein [K11688]
- ACEP9W_30055: TRAP transporter substrate-binding protein [K11688]
- ACEP9W_03155: TRAP transporter small permease subunit [K11689]
- ACEP9W_03760: TRAP transporter small permease subunit [K11689]
- ACEP9W_22805: TRAP transporter small permease [K11689]
- ACEP9W_25415: TRAP transporter small permease [K11689]
- ACEP9W_28030: TRAP transporter small permease [K11689]
- ACEP9W_28970: TRAP transporter small permease [K11689]
- ACEP9W_30050: TRAP transporter small permease [K11689]
- ACEP9W_03160: TRAP transporter large permease subunit [K11690]
- ACEP9W_03755: TRAP transporter large permease subunit [K11690]
- ACEP9W_22800: TRAP transporter large permease [K11690]
- ACEP9W_25410: TRAP transporter large permease [K11690]
- ACEP9W_26545: TRAP transporter large permease subunit [K11690]
- ACEP9W_28965: TRAP transporter large permease [K11690]
- ACEP9W_30045: TRAP transporter large permease subunit [K11690]
- tolC (ACEP9W_06280): (GenBank) outer membrane channel protein TolC [K12340]
- cckA (ACEP9W_04565): two-component system, cell cycle sensor histidine kinase and response regulator CckA [K13587; EC 2.7.13.3]
- chpT (ACEP9W_17245): histidine phosphotransferase ChpT [K13588]
- cpdR1 (ACEP9W_16725): two-component system, cell cycle response regulator CpdR [K13589]
- ntrY (ACEP9W_06540): two-component system, NtrC family, nitrogen regulation sensor histidine kinase NtrY [K13598; EC 2.7.13.3]
- ntrX (ACEP9W_06535): two-component system, NtrC family, nitrogen regulation response regulator NtrX [K13599]
- mprF (ACEP9W_08060): phosphatidylglycerol lysyltransferase [K14205; EC 2.3.2.3]
- chvG (ACEP9W_13945): two-component system, OmpR family, sensor histidine kinase ChvG [K14980; EC 2.7.13.3]
- fixL (ACEP9W_28825): two-component system, LuxR family, sensor kinase FixL [K14986; EC 2.7.13.3]
- fixJ (ACEP9W_28830): two-component system, LuxR family, response regulator FixJ [K14987]
- ACEP9W_07775: GumC family protein [K16692; EC 2.7.10.3]
- msrQ (ACEP9W_06970): methionine sulfoxide reductase heme-binding subunit [K17247]
